AGORA2 Lactobacillus hilgardii ATCC 8290: Plant polysaccharide degradation
Organism: Lactobacillus hilgardii ATCC 8290
4 reactions and 3 genes.
Reactions are grouped by the subsystem they have in other AGORA2 strains.

1. a-galactosidase (melibiose), EC 3.2.1.22
   H2O + Melibiose → D-Galactose + D-glucose  (cytoplasm)
   Genes: 525327.3.peg.417
   MetaNetX MNXR93706

2. a-galactosidase (stachyose), EC 3.2.1.22
   H2O + Stachyose ⇌ D-Galactose + Raffinose  (cytoplasm)
   Genes: 525327.3.peg.417
   MetaNetX MNXR35877

3. Raffinose galactohydrolase, EC 3.2.1.22
   H2O + Raffinose → D-Galactose + Sucrose  (cytoplasm)
   Genes: 525327.3.peg.417
   MetaNetX MNXR32322

4. sucrose hydrolyzing enzyme, EC 3.2.1.26
   H2O + Sucrose → D-Fructose + D-glucose  (cytoplasm)
   Genes: 525327.3.peg.1894 or 525327.3.peg.561
   MetaNetX MNXR93687